L-arginine biosynthesis in Actinacidiphila yanglinensis

Class: Amino-acid biosynthesis. Proteins placed by automatic annotation (unreviewed entries).

Sub-pathway: N(2)-acetyl-L-ornithine from L-glutamate
Step 1 of 4: amino-acid N-acetyltransferase (EC 2.3.1.1); glutamate N-acetyltransferase (EC 2.3.1.35). Genes: argJ (SAMN05216223_106310, A0A1H6B8S0), argJ (SAMN05216223_10948, A0A1H6CIX8)
  L-glutamate + acetyl-CoA = N-acetyl-L-glutamate + CoA + H(+) [RHEA:24292]
  N(2)-acetyl-L-ornithine + L-glutamate = N-acetyl-L-glutamate + L-ornithine [RHEA:15349]
Step 2 of 4: acetylglutamate kinase (EC 2.7.2.8). Genes: argB (SAMN05216223_106309, A0A1H6B7V7), argB (SAMN05216223_10949, A0A1H6CJQ4)
  N-acetyl-L-glutamate + ATP = N-acetyl-L-glutamyl 5-phosphate + ADP [RHEA:14629]
Step 3 of 4: N-acetyl-gamma-glutamyl-phosphate reductase (EC 1.2.1.38). Genes: argC (SAMN05216223_10947, A0A1H6CIT0)
  N-acetyl-L-glutamate 5-semialdehyde + phosphate + NADP(+) = N-acetyl-L-glutamyl 5-phosphate + NADPH + H(+) [RHEA:21588]
Step 4 of 4: acetylornithine transaminase (EC 2.6.1.11). Genes: argD (SAMN05216223_10950, A0A1H6CJH0)
  N(2)-acetyl-L-ornithine + 2-oxoglutarate = N-acetyl-L-glutamate 5-semialdehyde + L-glutamate [RHEA:18049]

Sub-pathway: carbamoyl phosphate from bicarbonate
Step 1 of 1: carbamoyl-phosphate synthase (glutamine-hydrolyzing) (EC 6.3.5.5). Genes: carA (SAMN05216223_109155, A0A1H6CLH3)
  hydrogencarbonate + L-glutamine + 2 ATP + H2O = carbamoyl phosphate + L-glutamate + 2 ADP + phosphate + 2 H(+) [RHEA:18633]
  L-glutamine + H2O = L-glutamate + NH4(+) [RHEA:15889]
Step 1 of 1: carbamoyl-phosphate synthase (glutamine-hydrolyzing) (EC 6.3.5.5); carbamoyl-phosphate synthase (ammonia) (EC 6.3.4.16). Genes: carB (SAMN05216223_109156, A0A1H6CLC4)
  hydrogencarbonate + L-glutamine + 2 ATP + H2O = carbamoyl phosphate + L-glutamate + 2 ADP + phosphate + 2 H(+) [RHEA:18633]
  hydrogencarbonate + NH4(+) + 2 ATP = carbamoyl phosphate + 2 ADP + phosphate + 2 H(+) [RHEA:18029]

Sub-pathway: L-arginine from L-ornithine and carbamoyl phosphate
Step 2 of 3: argininosuccinate synthase (EC 6.3.4.5). Genes: argG (SAMN05216223_10952, A0A1H6CIZ0)
  L-citrulline + L-aspartate + ATP = 2-(N(omega)-L-arginino)succinate + AMP + diphosphate + H(+) [RHEA:10932]
Step 3 of 3: argininosuccinate lyase (EC 4.3.2.1). Genes: argH (SAMN05216223_10953, A0A1H6CIX7)
  2-(N(omega)-L-arginino)succinate = fumarate + L-arginine [RHEA:24020]

Not placed at a step:
Other members. Genes: argR (SAMN05216223_10951, A0A1H6CJ35)
